EMBL GEMs Arthrobacter alpinus R3 8: Alanine and Aspartate Metabolism
Organism: Arthrobacter alpinus R3 8
9 reactions and 11 genes.
The model file names no subsystems; reactions are grouped by the subsystem or pathway that their identifiers have in BiGG, VMH, KEGG or MetaCyc, so a group may be only a fragment of its pathway.

reaction | equation | compartment | EC | gene rule | PMID
Alanine racemase | L-Alanine <=> D-Alanine | cytosol | 5.1.1.1 | WP_062007520.1 | -
D-Amino acid dehydrogenase | D-Alanine + FAD + H2O => FADH2 + Ammonium + Pyruvate | cytosol | 1.4.99.1 | WP_082357990.1 | -
L-alanine transaminase | 2-Oxoglutarate + L-Alanine <=> L-Glutamate + Pyruvate | cytosol | 2.6.1.2 | WP_062007430.1 | -
Aspartate transaminase | 2-Oxoglutarate + L-Aspartate <=> L-Glutamate + Oxaloacetate | cytosol | 2.6.1.1 | WP_062006626.1 or WP_062007430.1 or WP_062007578.1 or WP_062009870.1 or WP_082358144.1 | -
Aspartate semialdehyde dehydrogenase  irreversible | 4-Phospho-L-aspartate + H+ + NADPH => L-Aspartate 4-semialdehyde + NADP+ + Phosphate | cytosol | 1.2.1.11 | WP_062007600.1 | -
L-asparaginase | L-Asparagine + H2O => L-Aspartate + Ammonium | periplasm | 3.5.1.38 | - | -
Asparagine synthase (glutamine-hydrolysing) | L-Aspartate + ATP + L-Glutamine + H2O => AMP + L-Asparagine + L-Glutamate + H+ + Diphosphate | cytosol | 6.3.5.4 | WP_062006733.1 | -
L-aspartate oxidase | L-Aspartate + H2O + O2 => Hydrogen peroxide + Ammonium + Oxaloacetate | cytosol | 1.4.3.2 | WP_082357908.1 | -
L-aspartase | L-Aspartate => Fumarate + Ammonium | cytosol | 4.3.1.1 | WP_062005211.1 | -